Organism: Mus musculus (translated from human by orthology)
Evidence: text mining, prediction, high-throughput screens or automatic expansion of pathway diagrams; not curated as such by hand

Text-mined or predicted regulation:
1. Transcription factors without a cited paper, each regulates transcription of [this gene product]: Cebpa, Ctcf, Foxp1, Prdm14, Stat1, Tal1 [PAZAR, DoRothEA confidence D]; Foxa1, Hnf4a [ENCODE-distal, PAZAR, DoRothEA confidence D]; Foxa2 [ENCODE-distal]

Target: Nxph2
Identifier: Q61199
Protein name: Neurexophilin-2